One subsystem of allMatrix (Yeast-Species-GEMs, otherchanges), a genome-scale metabolic model of Saccharomyces cerevisiae S288C: 33 reactions and 11 genes.

reaction | equation | compartment | EC | gene rule | PMID
4PP-IP5 pyrophosphorylation to 4,5-PP2-IP4 | 4-diphospho-1D-myo-inositol pentakisphosphate + ATP + 2 H+ → 4,5-bis(diphospho)-1D-myo-inositol tetrakisphosphate + ADP + H2O | cytoplasm | 2.7.4.21 | KCS1 [YDR017C] | -
5-diphosphoinositol-1,2,3,4,6-pentakisphosphate synthase | ATP + H+ + myo-inositol hexakisphosphate → 5-diphospho-1D-myo-inositol pentakisphosphate + ADP | cytoplasm | 2.7.4.21 | KCS1 [YDR017C] | -
6PP-IP5 pyrophosphorylation to 5,6-PP2-IP4 | 6-diphospho-1D-myo-inositol pentakisphosphate + ATP + 2 H+ → 5,6-bis(diphospho)-1D-myo-inositol tetrakisphosphate + ADP + H2O | cytoplasm | 2.7.4.21 | KCS1 [YDR017C] | -
diphosphoinositol-1,3,4,6-tetrakisphosphate synthase | ATP + 5 H+ + myo-inositol 1,3,4,5,6-pentakisphosphate + 2 phosphate → 5,6-bis(diphospho)-1D-myo-inositol tetrakisphosphate + ADP + 2 H2O | cytoplasm | 2.7.4.21 | KCS1 [YDR017C] | -
inositol-1,4,5-triphosphate 6-kinase, nucleus | 1D-myo-inositol 1,4,5-trisphosphate + ATP + H+ → 1D-myo-inositol 1,4,5,6-tetrakisphosphate + ADP | nucleus | 2.7.1.151 | ARG82 [YDR173C] | -
inositol-1,4,5,6- tetrakisphosphate 3-kinase, nucleus | 1D-myo-inositol 1,4,5,6-tetrakisphosphate + ATP + H+ → ADP + myo-inositol 1,3,4,5,6-pentakisphosphate | nucleus | 2.7.1.151 | ARG82 [YDR173C] | -
inositol-1,4,5-trisphosphate 3-kinase, nucleus | 1D-myo-inositol 1,4,5-trisphosphate + ATP + H+ → 1D-myo-inositol 1,3,4,5-tetrakisphosphate + ADP | nucleus | 2.7.1.151 | ARG82 [YDR173C] | -
inositol-1,3,4,5-triphosphate 6-kinase, nucleus | 1D-myo-inositol 1,3,4,5-tetrakisphosphate + ATP + H+ → ADP + myo-inositol 1,3,4,5,6-pentakisphosphate | nucleus | 2.7.1.151 | ARG82 [YDR173C] | -
serine palmitotransferase | L-serine + palmitoyl-CoA → 3-ketosphinganine + CO2 + CoA | endoplasmic reticulum | 2.3.1.50 | (TSC3 [YBR058C-A] and LCB2 [YDR062W] and LCB1 [YMR296C]) or (LCB2 [YDR062W] and LCB1 [YMR296C]) | -
phosphatidylinositol 3-kinase (1-16:0, 2-16:1), vacuolar membrane | 1-phosphatidyl-1D-myo-inositol (1-16:0, 2-16:1) + ATP → H+ + ADP + 1-phosphatidyl-1D-myo-inositol 3-phosphate (1-16:0, 2-16:1) | vacuolar membrane | 2.7.1.137, 2.7.11.1 | VPS15 [YBR097W] and VPS34 [YLR240W] | -
phosphatidylinositol 3-kinase (1-16:1, 2-16:1), vacuolar membrane | ATP + 1-phosphatidyl-1D-myo-inositol (1-16:1, 2-16:1) → H+ + ADP + 1-phosphatidyl-1D-myo-inositol 3-phosphate (1-16:1, 2-16:1) | vacuolar membrane | 2.7.1.137, 2.7.11.1 | VPS15 [YBR097W] and VPS34 [YLR240W] | -
phosphatidylinositol 3-kinase (1-18:0, 2-16:1), vacuolar membrane | ATP + 1-phosphatidyl-1D-myo-inositol (1-18:0, 2-16:1) → H+ + ADP + 1-phosphatidyl-1D-myo-inositol 3-phosphate (1-18:0, 2-16:1) | vacuolar membrane | 2.7.1.137, 2.7.11.1 | VPS15 [YBR097W] and VPS34 [YLR240W] | -
phosphatidylinositol 3-kinase (1-18:1, 2-16:1), vacuolar membrane | ATP + 1-phosphatidyl-1D-myo-inositol (1-18:1, 2-16:1) → H+ + ADP + 1-phosphatidyl-1D-myo-inositol 3-phosphate (1-18:1, 2-16:1) | vacuolar membrane | 2.7.1.137, 2.7.11.1 | VPS15 [YBR097W] and VPS34 [YLR240W] | -
phosphatidylinositol 3-kinase (1-16:0, 2-18:1), vacuolar membrane | ATP + 1-phosphatidyl-1D-myo-inositol (1-16:0, 2-18:1) → H+ + ADP + 1-phosphatidyl-1D-myo-inositol 3-phosphate (1-16:0, 2-18:1) | vacuolar membrane | 2.7.1.137, 2.7.11.1 | VPS15 [YBR097W] and VPS34 [YLR240W] | -
phosphatidylinositol 3-kinase (1-16:1, 2-18:1), vacuolar membrane | ATP + 1-phosphatidyl-1D-myo-inositol (1-16:1, 2-18:1) → H+ + ADP + 1-phosphatidyl-1D-myo-inositol 3-phosphate (1-16:1, 2-18:1) | vacuolar membrane | 2.7.1.137, 2.7.11.1 | VPS15 [YBR097W] and VPS34 [YLR240W] | -
phosphatidylinositol 3-kinase (1-18:0, 2-18:1), vacuolar membrane | ATP + 1-phosphatidyl-1D-myo-inositol (1-18:0, 2-18:1) → H+ + ADP + 1-phosphatidyl-1D-myo-inositol 3-phosphate (1-18:0, 2-18:1) | vacuolar membrane | 2.7.1.137, 2.7.11.1 | VPS15 [YBR097W] and VPS34 [YLR240W] | -
phosphatidylinositol 3-kinase (1-18:1, 2-18:1), vacuolar membrane | ATP + 1-phosphatidyl-1D-myo-inositol (1-18:1, 2-18:1) → H+ + ADP + 1-phosphatidyl-1D-myo-inositol 3-phosphate (1-18:1, 2-18:1) | vacuolar membrane | 2.7.1.137, 2.7.11.1 | VPS15 [YBR097W] and VPS34 [YLR240W] | -
PI 3-P phosphatase (1-16:0, 2-16:1), cytoplasm | H2O + 1-phosphatidyl-1D-myo-inositol 3-phosphate (1-16:0, 2-16:1) → phosphate + 1-phosphatidyl-1D-myo-inositol (1-16:0, 2-16:1) | cytoplasm | 3.1.3.-, 3.1.3.36, 3.1.3.64 | YMR1 [YJR110W] or INP52 [YNL106C] | -
PI 3-P phosphatase (1-16:1, 2-16:1), cytoplasm | H2O + 1-phosphatidyl-1D-myo-inositol 3-phosphate (1-16:1, 2-16:1) → phosphate + 1-phosphatidyl-1D-myo-inositol (1-16:1, 2-16:1) | cytoplasm | 3.1.3.-, 3.1.3.36, 3.1.3.64 | YMR1 [YJR110W] or INP52 [YNL106C] | -
PI 3-P phosphatase (1-18:0, 2-16:1), cytoplasm | H2O + 1-phosphatidyl-1D-myo-inositol 3-phosphate (1-18:0, 2-16:1) → phosphate + 1-phosphatidyl-1D-myo-inositol (1-18:0, 2-16:1) | cytoplasm | 3.1.3.-, 3.1.3.36, 3.1.3.64 | YMR1 [YJR110W] or INP52 [YNL106C] | -
PI 3-P phosphatase (1-18:1, 2-16:1), cytoplasm | H2O + 1-phosphatidyl-1D-myo-inositol 3-phosphate (1-18:1, 2-16:1) → phosphate + 1-phosphatidyl-1D-myo-inositol (1-18:1, 2-16:1) | cytoplasm | 3.1.3.-, 3.1.3.36, 3.1.3.64 | YMR1 [YJR110W] or INP52 [YNL106C] | -
PI 3-P phosphatase (1-16:0, 2-18:1), cytoplasm | H2O + 1-phosphatidyl-1D-myo-inositol 3-phosphate (1-16:0, 2-18:1) → phosphate + 1-phosphatidyl-1D-myo-inositol (1-16:0, 2-18:1) | cytoplasm | 3.1.3.-, 3.1.3.36, 3.1.3.64 | YMR1 [YJR110W] or INP52 [YNL106C] | -
PI 3-P phosphatase (1-16:1, 2-18:1), cytoplasm | H2O + 1-phosphatidyl-1D-myo-inositol 3-phosphate (1-16:1, 2-18:1) → phosphate + 1-phosphatidyl-1D-myo-inositol (1-16:1, 2-18:1) | cytoplasm | 3.1.3.-, 3.1.3.36, 3.1.3.64 | YMR1 [YJR110W] or INP52 [YNL106C] | -
PI 3-P phosphatase (1-18:0, 2-18:1), cytoplasm | H2O + 1-phosphatidyl-1D-myo-inositol 3-phosphate (1-18:0, 2-18:1) → phosphate + 1-phosphatidyl-1D-myo-inositol (1-18:0, 2-18:1) | cytoplasm | 3.1.3.-, 3.1.3.36, 3.1.3.64 | YMR1 [YJR110W] or INP52 [YNL106C] | -
PI 3-P phosphatase (1-18:1, 2-18:1), cytoplasm | H2O + 1-phosphatidyl-1D-myo-inositol 3-phosphate (1-18:1, 2-18:1) → phosphate + 1-phosphatidyl-1D-myo-inositol (1-18:1, 2-18:1) | cytoplasm | 3.1.3.-, 3.1.3.36, 3.1.3.64 | YMR1 [YJR110W] or INP52 [YNL106C] | -
L-aspartate transport | H+ [vacuole] + L-asparagine [vacuole] → H+ [cytoplasm] + L-asparagine [cytoplasm] | several | - | AVT4 [YNL101W] | -
L-glutamine transport | H+ [vacuole] + L-glutamine [vacuole] → H+ [cytoplasm] + L-glutamine [cytoplasm] | several | - | AVT4 [YNL101W] | -
L-isoleucine transport | L-isoleucine [vacuole] ⇌ L-isoleucine [cytoplasm] | several | - | ATG22 [YCL038C] | -
L-isoleucine transport | H+ [vacuole] + L-isoleucine [vacuole] → H+ [cytoplasm] + L-isoleucine [cytoplasm] | several | - | AVT4 [YNL101W] | -
L-leucine transport, vacuoluar | L-leucine [vacuole] ⇌ L-leucine [cytoplasm] | several | - | ATG22 [YCL038C] | -
L-leucine transport, vacuoluar | H+ [vacuole] + L-leucine [vacuole] → H+ [cytoplasm] + L-leucine [cytoplasm] | several | - | AVT4 [YNL101W] | -
L-tyrosine transport | L-tyrosine [vacuole] ⇌ L-tyrosine [cytoplasm] | several | - | ATG22 [YCL038C] | -
L-tyrosine transport | H+ [vacuole] + L-tyrosine [vacuole] → H+ [cytoplasm] + L-tyrosine [cytoplasm] | several | - | AVT4 [YNL101W] | -

Genes: KCS1, ARG82, TSC3, LCB2, LCB1, VPS15, VPS34, YMR1, INP52, AVT4, ATG22

Subsystem: Autophagy - yeast